Organism: Allopusillimonas soli. Proteins placed by automatic annotation (unreviewed entries).

Member: UDP-glucose 4-epimerase (EC 5.1.3.2). Genes: galE (H0A68_14090, A0A853FD63)
  UDP-alpha-D-glucose = UDP-alpha-D-galactose [RHEA:22168]

Pathway: galactose metabolism (carbohydrate metabolism) in Allopusillimonas soli.
